S-adenosylmethioninamine biosynthesis in Neopipo cinnamomea

Class: Amine and polyamine biosynthesis. Proteins placed by automatic annotation (unreviewed entries).

Sub-pathway: S-adenosylmethioninamine from S-adenosyl-L-methionine
Step 1 of 1: adenosylmethionine decarboxylase (EC 4.1.1.50). Genes: Amd1 (NEOCIN_R03784, A0A7K4QQX3)
  S-adenosyl-L-methionine + H(+) = S-adenosyl 3-(methylsulfanyl)propylamine + CO2 [RHEA:15981]
